methylerythritol phosphate pathway II

Organism: Ananas comosus
Source: PineappleCyc enzyme list, placed on PMN pathways by enzyme name (computationally predicted pathway/genome database)

Reaction steps:
1. H+ + pyruvate + D-glyceraldehyde 3-phosphate => 1-deoxy-D-xylulose 5-phosphate + CO2 (EC 2.2.1.7; DXS-RXN)
   enzyme: 1-deoxy-D-xylulose-5-phosphate synthase, encoded by Aco017444, Aco014946, Aco009768
2. 1-deoxy-D-xylulose 5-phosphate + NADPH + H+ => 2-C-methyl-D-erythritol 4-phosphate + NADP+ (EC 1.1.1.267; DXPREDISOM-RXN)
   enzyme: 1-deoxy-D-xylulose 5-phosphate reductoisomerase, encoded by Aco017444, Aco016409
3. H+ + 2-C-methyl-D-erythritol 4-phosphate + CTP => 4-(cytidine 5'-diphospho)-2-C-methyl-D-erythritol + diphosphate (EC 2.7.7.60; 2.7.7.60-RXN)
   enzyme: 2-C-methyl-D-erythritol 4-phosphate cytidylyltransferase, encoded by Aco011346
4. 4-(cytidine 5'-diphospho)-2-C-methyl-D-erythritol + ATP => H+ + 2-phospho-4-(cytidine 5'-diphospho)-2-C-methyl-D-erythritol + ADP (EC 2.7.1.148; 2.7.1.148-RXN)
   enzyme: 4-(cytidine 5'-diphospho)-2-C-methyl-D-erythritol kinase, encoded by Aco007244
5. 2-phospho-4-(cytidine 5'-diphospho)-2-C-methyl-D-erythritol => 2-C-methyl-D-erythritol-2,4-cyclodiphosphate + CMP (EC 4.6.1.12; RXN0-302)
   enzyme: 2-C-methyl-D-erythritol 2,4-cyclodiphosphate synthase, encoded by Aco015513, Aco018044
6. 2-C-methyl-D-erythritol-2,4-cyclodiphosphate + 2 reduced ferredoxin [iron-sulfur] cluster + H+ => (E)-4-hydroxy-3-methylbut-2-en-1-yl diphosphate + 2 oxidized ferredoxin [iron-sulfur] cluster + H2O (EC 1.17.7.1; RXN0-882)
   enzyme: 4-hydroxy-3-methylbut-2-en-1-yl diphosphate synthase, encoded by Aco006995
7. (E)-4-hydroxy-3-methylbut-2-en-1-yl diphosphate + 2 reduced ferredoxin [iron-sulfur] cluster + 2 H+ => 3-methylbut-3-en-1-yl diphosphate + 2 oxidized ferredoxin [iron-sulfur] cluster + H2O (EC 1.17.7.4; ISPH2-RXN)
   enzyme: isopentenyl-diphosphate:NAD(P)+ oxidoreductase, encoded by Aco013330
8. 3-methylbut-3-en-1-yl diphosphate <=> prenyl diphosphate (EC 5.3.3.2; IPPISOM-RXN)
   enzyme: isopentenyl-diphosphate Delta-isomerase, encoded by Aco030033, Aco027597
9. (E)-4-hydroxy-3-methylbut-2-en-1-yl diphosphate + 2 reduced ferredoxin [iron-sulfur] cluster + 2 H+ => prenyl diphosphate + 2 oxidized ferredoxin [iron-sulfur] cluster + H2O (EC 1.17.7.4; RXN0-884)
   enzyme: dimethylallyl-diphosphate:NAD(P)+ oxidoreductase, encoded by Aco013330
   follows step 6

Genes (12): Aco017444, Aco014946, Aco009768, Aco016409, Aco011346, Aco007244, Aco015513, Aco018044, Aco006995, Aco013330, Aco030033, Aco027597

Identifier: PWY-7560
Synonyms: nonmevalonate isopentenyl diphosphate biosynthesis; methylerythritol phosphate degradation; MEP degradation; deoxyxylulose phosphate pathway; DOXP pathway; Rohmer pathway; isopentenyl diphosphate biosynthesis -- mevalonate-independent; nonmevalonate isoprenoid pathway; MEP pathway
Pathway class: Methylerythritol Phosphate Pathways
Linked pathways: pyruvate -> Glycolysis; D-glyceraldehyde 3-phosphate -> Glycolysis; 3-methylbut-3-en-1-yl diphosphate -> geranyl diphosphate biosynthesis -> Polyprenyl Biosynthesis
Evidence in the reference record: computational

Summary (from the reference record of this pathway):
General Background The biosynthesis of isopentenyl diphosphate (IPP) can occur via two distinct routes: the mevalonate pathway I (MVA pathway) and the methylerythritol phosphate pathway I (MEP pathway, this pathway) [PMID 11078528]. In the former, IPP is synthesized from the condensation of three acetyl-CoA molecules; in the MEP pathway IPP is synthesized via the condensation of pyruvate and D-glyceraldehyde 3-phosphate. For many years, the MVA pathway was considered to be the sole source of IPP in all living organisms. However, several inconsistencies led to the discovery of the MEP pathway in bacteria and plants. In plants the MVA pathway is located in the cytosol whilst the MEP pathway is found in plastids. The MEP pathway is present in most eubacteria, unicellular green algae, the chloroplasts of phototrophic organisms and some unicellular eukaryotes related to photosynthetic phyla, such as the Plasmodium parasites [PMID 15473867]. About This Pathway Isopentenyl diphosphate (IPP) and its isomer dimethylallyl diphosphate (DMAPP) are the fundamental units in isoprenoid biosynthesis. Both are produced from D-glyceraldehyde 3-phosphate and pyruvate via this pathway. D-glyceraldehyde-3-phosphate and pyruvate are initially combined to yield 1-deoxy-D-xylulose 5-phosphate (DOXP). DOXP is then rearranged and reduced to generate the pathway's namesake compound, 2-C-methyl-D-erythritol 4-phosphate (MEP). Interestingly, two rather different enzymes, that share no sequence homology, are able to catalyze this reaction - the DXR enzymes, and the DRL (DXR-like) enzymes [PMID 20660776]. In the third reaction MEP is converted into 4-(cytidine 5'-diphospho)-2-C-methyl-D-erythritol, which is subsequently phosphorylated at the 2 position hydroxy group, yielding 2-phospho-4-(cytidine 5'-diphospho)-2-C-methyl-D-erythritol. This product is then converted into 2-C-methyl-D-erythritol-2,4-cyclodiphosphate. Subsequently, it is reduced to generate 1-hydroxy-2-methyl-2-(E)-butenyl 4-diphosphate [PMID 12198182]. This diphosphate compound is converted by a single enzyme into a 5-6:1 ratio of IPP and DMAPP in the final step. In Escherichia coli this ratio is subsequently adjusted to 3:7 by isopentenyl diphosphate isomerase. IPP and DMAPP serve as the basic building blocks of polyisoprenoid biosynthesis. The difference between this pathway variant and the bacterial variant described in methylerythritol phosphate pathway I is the conversion of 1-hydroxy-2-methyl-2-(E)-butenyl 4-diphosphate to 2-C-methyl-D-erythritol-2,4-cyclodiphosphate. In this variant, that enzyme utilizes ferredoxin as the electron donor (EC 1.17.7.1, (E)-4-hydroxy-3-methylbut-2-enyl-diphosphate synthase (ferredoxin)), while in the other variant the enzyme utilizes flavodoxin (EC-1.17.7.b). This pathway, which is not present in humans, is involved in production of phosphate-containing antigens recognized by γ-δ T lymphocytes [PMID 11675382].
